Organism: Mus musculus
Source: Rat Genome Database disease ontology annotations
Evidence codes: ISO sequence orthology

Genes annotated directly (2):
- Ddx3x (DEAD box helicase 3, X-linked): ISO from ClinVar PMID:22722829
- Trp53 (transformation related protein 53): ISO from ClinVar PMID:11793474

Disease: medulloblastoma SHH activated and TP53 mutant
A medulloblastoma SHH activated that is characterized as a molecular subtype by activation of the sonic hedgehog (SHH) pathway and the presence of TP53 mutations.
Identifier: DOID:0080704
Parent terms: is a medulloblastoma SHH activated
